A KEGG organism pathway
Organism: Promicromonospora sp. Populi (Prokaryotes > Bacteria > Actinomycetota > Promicromonospora)
Derived from the reference map by orthology, which does not show that the pathway is active here.
Only part of this genome's gene assignments is listed here.

Reaction sequence 1 (genes listed for only part of it)
(1) 2-Oxoglutarate + Enzyme N6-(lipoyl)lysine => [Dihydrolipoyllysine-residue succinyltransferase] S-succinyldihydrolipoyllysine. 2-Oxoglutarate + Thiamin diphosphate <=> 3-Carboxy-1-hydroxypropyl-ThPP + CO2 (R00621, EC 1.2.4.2). Catalysed by multifunctional 2-oxoglutarate metabolism enzyme: AB1046_21780. Then: 3-Carboxy-1-hydroxypropyl-ThPP + Enzyme N6-(lipoyl)lysine <=> [Dihydrolipoyllysine-residue succinyltransferase] S-succinyldihydrolipoyllysine + Thiamin diphosphate (R03316, EC 1.2.4.2). Catalysed by multifunctional 2-oxoglutarate metabolism enzyme: AB1046_21780. Alternatively: 2-Oxoglutarate + Enzyme N6-(lipoyl)lysine <=> [Dihydrolipoyllysine-residue succinyltransferase] S-succinyldihydrolipoyllysine + CO2 (R01700, EC 1.2.4.2). Catalysed by multifunctional 2-oxoglutarate metabolism enzyme: AB1046_21780.
(2) [Dihydrolipoyllysine-residue succinyltransferase] S-succinyldihydrolipoyllysine <=> Succinyl-CoA + Enzyme N6-(dihydrolipoyl)lysine. Succinyl-CoA + Enzyme N6-(dihydrolipoyl)lysine <=> CoA + [Dihydrolipoyllysine-residue succinyltransferase] S-succinyldihydrolipoyllysine (R02570, EC 2.3.1.61). Catalysed by multifunctional 2-oxoglutarate metabolism enzyme: AB1046_21780.
(3) Enzyme N6-(dihydrolipoyl)lysine <=> Enzyme N6-(lipoyl)lysine. Enzyme N6-(dihydrolipoyl)lysine + NAD+ <=> Enzyme N6-(lipoyl)lysine + NADH + H+ (R07618, EC 1.8.1.4). Catalysed by dihydrolipoyl dehydrogenase: lpdA (AB1046_08640), lpdA (AB1046_11240).
(4) Succinyl-CoA <=> Succinate. ATP + Succinate + CoA <=> ADP + Orthophosphate + Succinyl-CoA (R00405, EC 6.2.1.5). Catalysed by succinyl-CoA synthetase alpha subunit: sucD (AB1046_20520); succinyl-CoA synthetase beta subunit: sucC (AB1046_20515).
(5) Succinate <=> Fumarate. Quinone + Succinate <=> Hydroquinone + Fumarate (R02164, EC 1.3.5.1). Catalysed by succinate dehydrogenase cytochrome b subunit: sdhC (AB1046_22185).
(6) Fumarate <=> (S)-Malate. Reaction R01082.
(7) (S)-Malate => Oxaloacetate. (S)-Malate + Quinone <=> Oxaloacetate + Hydroquinone (R00361, EC 1.1.5.4). Catalysed by malate dehydrogenase (quinone): mqo (AB1046_10490).

Reaction sequence 2
(1) Pyruvate + Thiamin diphosphate => 2-(alpha-Hydroxyethyl)thiamine diphosphate. Pyruvate + Thiamin diphosphate <=> 2-(alpha-Hydroxyethyl)thiamine diphosphate + CO2 (R00014, EC 1.2.4.1). Catalysed by pyruvate dehydrogenase E1 component: aceE (AB1046_09350).
(2) 2-(alpha-Hydroxyethyl)thiamine diphosphate + Enzyme N6-(lipoyl)lysine <=> [Dihydrolipoyllysine-residue acetyltransferase] S-acetyldihydrolipoyllysine + Thiamin diphosphate (R03270, EC 1.2.4.1). Catalysed by pyruvate dehydrogenase E1 component: aceE.
(3) [Dihydrolipoyllysine-residue acetyltransferase] S-acetyldihydrolipoyllysine <=> Acetyl-CoA + Enzyme N6-(dihydrolipoyl)lysine. Acetyl-CoA + Enzyme N6-(dihydrolipoyl)lysine <=> CoA + [Dihydrolipoyllysine-residue acetyltransferase] S-acetyldihydrolipoyllysine (R02569, EC 2.3.1.12). Catalysed by pyruvate dehydrogenase E2 component (dihydrolipoyllysine-residue acetyltransferase): sucB (AB1046_08645).
Alternative to steps 1-3: Pyruvate => Acetyl-CoA. Pyruvate + CoA + NAD+ <=> Acetyl-CoA + CO2 + NADH + H+ (R00209, EC 1.2.1.104). Catalysed by pyruvate dehydrogenase E1 component: aceE; dihydrolipoyl dehydrogenase: lpdA; pyruvate dehydrogenase E2 component (dihydrolipoyllysine-residue acetyltransferase): sucB.
(4) Enzyme N6-(dihydrolipoyl)lysine <=> Enzyme N6-(lipoyl)lysine. Reaction R07618 (lpdA), as in step 3 of reaction sequence 1.

Reaction sequence 3 (genes listed for only part of it)
(1) Oxaloacetate + Acetyl-CoA <=> Citrate. Reaction R00351.
(2) Citrate <=> Isocitrate. Citrate <=> cis-Aconitate + H2O (R01325, EC 4.2.1.3). Catalysed by aconitate hydratase A / 2-methylisocitrate dehydratase: acnA (AB1046_07185). Then: Isocitrate <=> cis-Aconitate + H2O (R01900, EC 4.2.1.3). Catalysed by aconitate hydratase A / 2-methylisocitrate dehydratase: acnA. Alternatively: Citrate <=> Isocitrate (R01324, EC 4.2.1.3). Catalysed by aconitate hydratase A / 2-methylisocitrate dehydratase: acnA.
(3) Isocitrate => 2-Oxoglutarate. Reaction R01899 then R00268 or R00267 or R00709.

Further reactions
Oxaloacetate => Phosphoenolpyruvate. GTP + Oxaloacetate <=> GDP + Phosphoenolpyruvate + CO2 (R00431, EC 4.1.1.32). Catalysed by phosphoenolpyruvate carboxykinase (GTP): AB1046_19025.
Oxaloacetate => Phosphoenolpyruvate. ITP + Oxaloacetate <=> IDP + Phosphoenolpyruvate + CO2 (R00726, EC 4.1.1.32). Catalysed by phosphoenolpyruvate carboxykinase (GTP): AB1046_19025.

Name of this pathway: Citrate cycle (TCA cycle) - Promicromonospora sp. Populi
KEGG pathway prou00020
Class: Metabolism > Carbohydrate metabolism

Modules complete in this genome
Citrate cycle, first carbon oxidation, oxaloacetate => 2-oxoglutarate (M00010)
Citrate cycle, second carbon oxidation, 2-oxoglutarate => oxaloacetate (M00011)
Pyruvate oxidation, pyruvate => acetyl-CoA (M00307)
Methylcitrate cycle (M00982)
